Il2rb
Organism: Rattus norvegicus (translated from human by orthology)
Evidence: text mining, prediction, high-throughput screens or automatic expansion of pathway diagrams; not curated as such by hand
Identifier: A0A0G2KA53

Text-mined or predicted regulation:
1. Igf1r (Insulin-like growth factor 1 receptor) acts on Il2rb [NetworKIN; PMID 17570479]
2. Insr acts on Il2rb [NetworKIN; PMID 17570479]
3. Signalling regulators without a cited paper, each acts on Il2rb: Src [Li2012]
4. A6HIJ2 induces transcription of Il2rb [ExTRI; PMID 21511183]
5. Egr2 (E3 SUMO-protein ligase EGR2) induces transcription of Il2rb [ExTRI; PMID 22306690]
6. Eomes induces transcription of Il2rb [ExTRI; PMID 21511183]
7. Id3 (DNA-binding protein inhibitor ID-3) induces transcription of Il2rb [ExTRI; PMID 22210872]
8. Irf3 induces transcription of Il2rb [ExTRI; PMID 16219795]
9. Nfil3 (Nuclear factor interleukin-3-regulated protein) induces transcription of Il2rb [ExTRI; PMID 22210872]
10. Rel induces transcription of Il2rb [ExTRI; PMID 11602633]
11. Tp63 (Tumor protein 63) induces transcription of Il2rb [ExTRI; PMID 11602633]
12. Transcription factors without a cited paper, each regulates transcription of Il2rb: A0A8I5ZMQ8, Esr1, Fos, Foxa1, Hnf4a, Spi1 [PAZAR, DoRothEA confidence D]; Jun, Pou2f1, Tfap2a [RegNetwork, TRED, DoRothEA confidence D]